# SBNO1
Organism: Homo sapiens

Predicted complexes listed under this subunit:
1. SBNO1, ENSA [hu.MAP3]
2. SBNO1, ACRBP, FN3KRP [hu.MAP3]
3. SBNO1, TTC31, ACRBP, FN3KRP [hu.MAP3]